One subsystem of AGORA2 Lachnospiraceae nov ERR2221278, a genome-scale metabolic model of Lachnospiraceae nov ERR2221278, version 2.01: 126 reactions and 112 genes.
Reactions are grouped by the subsystem they have in other AGORA2 strains.

1. Demand for ATP, Cytosolic
   ATP + H2O -> ADP + H+ + phosphate  (cytoplasm)

2. DNA replication
   -> DNA replication  (cytoplasm)
   Genes: ERR2221278.contigs.RAST.CDS.537 and ERR2221278.contigs.RAST.CDS.4608 and ERR2221278.contigs.RAST.CDS.4132 and ERR2221278.contigs.RAST.CDS.5098 and ERR2221278.contigs.RAST.CDS.620 and unknown gene and ERR2221278.contigs.RAST.CDS.4819 and unknown gene and (ERR2221278.contigs.RAST.CDS.623 or ERR2221278.contigs.RAST.CDS.4417) and (ERR2221278.contigs.RAST.CDS.624 or ERR2221278.contigs.RAST.CDS.4540 or ERR2221278.contigs.RAST.CDS.4418) and ERR2221278.contigs.RAST.CDS.1364 and ERR2221278.contigs.RAST.CDS.619 and unknown gene and ERR2221278.contigs.RAST.CDS.3808 and (ERR2221278.contigs.RAST.CDS.501 or ERR2221278.contigs.RAST.CDS.5092) and (ERR2221278.contigs.RAST.CDS.908 or ERR2221278.contigs.RAST.CDS.4914 or ERR2221278.contigs.RAST.CDS.1457) and ERR2221278.contigs.RAST.CDS.4651 and (ERR2221278.contigs.RAST.CDS.552 or ERR2221278.contigs.RAST.CDS.3592 or ERR2221278.contigs.RAST.CDS.1131) and unknown gene and ERR2221278.contigs.RAST.CDS.2835 and unknown gene and (ERR2221278.contigs.RAST.CDS.3037 or ERR2221278.contigs.RAST.CDS.3946) and ERR2221278.contigs.RAST.CDS.2834

3. Protein biosynthesis
   -> Protein biosynthesis  (cytoplasm)
   Genes: ERR2221278.contigs.RAST.CDS.4260 and ERR2221278.contigs.RAST.CDS.1713 and ERR2221278.contigs.RAST.CDS.1362 and ERR2221278.contigs.RAST.CDS.3625 and ERR2221278.contigs.RAST.CDS.4262 and ERR2221278.contigs.RAST.CDS.393 and ERR2221278.contigs.RAST.CDS.445 and ERR2221278.contigs.RAST.CDS.4259 and ERR2221278.contigs.RAST.CDS.2819 and ERR2221278.contigs.RAST.CDS.1683 and unknown genes and ERR2221278.contigs.RAST.CDS.3913 and ERR2221278.contigs.RAST.CDS.3465 and ERR2221278.contigs.RAST.CDS.4913 and ERR2221278.contigs.RAST.CDS.4275 and ERR2221278.contigs.RAST.CDS.4263 and ERR2221278.contigs.RAST.CDS.4787 and ERR2221278.contigs.RAST.CDS.1374 and ERR2221278.contigs.RAST.CDS.4288 and ERR2221278.contigs.RAST.CDS.4270 and ERR2221278.contigs.RAST.CDS.3464 and ERR2221278.contigs.RAST.CDS.4268 and ERR2221278.contigs.RAST.CDS.3875 and ERR2221278.contigs.RAST.CDS.2179 and ERR2221278.contigs.RAST.CDS.4595 and ERR2221278.contigs.RAST.CDS.3814 and ERR2221278.contigs.RAST.CDS.4266 and ERR2221278.contigs.RAST.CDS.2187 and (ERR2221278.contigs.RAST.CDS.3468 or ERR2221278.contigs.RAST.CDS.246) and ERR2221278.contigs.RAST.CDS.3018 and ERR2221278.contigs.RAST.CDS.4273 and ERR2221278.contigs.RAST.CDS.1685 and ERR2221278.contigs.RAST.CDS.4261 and (ERR2221278.contigs.RAST.CDS.4374 or ERR2221278.contigs.RAST.CDS.4593) and ERR2221278.contigs.RAST.CDS.3856 and ERR2221278.contigs.RAST.CDS.4264 and ERR2221278.contigs.RAST.CDS.1433 and ERR2221278.contigs.RAST.CDS.4284 and ERR2221278.contigs.RAST.CDS.4276 and ERR2221278.contigs.RAST.CDS.4269 and ERR2221278.contigs.RAST.CDS.4373 and ERR2221278.contigs.RAST.CDS.3618 and ERR2221278.contigs.RAST.CDS.1099 and unknown gene and ERR2221278.contigs.RAST.CDS.2096 and ERR2221278.contigs.RAST.CDS.4596 and ERR2221278.contigs.RAST.CDS.2765 and ERR2221278.contigs.RAST.CDS.4915 and ERR2221278.contigs.RAST.CDS.4283 and ERR2221278.contigs.RAST.CDS.441 and ERR2221278.contigs.RAST.CDS.4594 and ERR2221278.contigs.RAST.CDS.439 and ERR2221278.contigs.RAST.CDS.4285 and ERR2221278.contigs.RAST.CDS.4277 and ERR2221278.contigs.RAST.CDS.394 and ERR2221278.contigs.RAST.CDS.440 and ERR2221278.contigs.RAST.CDS.455 and ERR2221278.contigs.RAST.CDS.4272 and ERR2221278.contigs.RAST.CDS.1714 and ERR2221278.contigs.RAST.CDS.4257 and ERR2221278.contigs.RAST.CDS.4647 and ERR2221278.contigs.RAST.CDS.3259 and ERR2221278.contigs.RAST.CDS.4867 and ERR2221278.contigs.RAST.CDS.4267 and ERR2221278.contigs.RAST.CDS.3560 and ERR2221278.contigs.RAST.CDS.671 and ERR2221278.contigs.RAST.CDS.4258 and ERR2221278.contigs.RAST.CDS.4786 and ERR2221278.contigs.RAST.CDS.4271 and ERR2221278.contigs.RAST.CDS.3619 and ERR2221278.contigs.RAST.CDS.3731 and ERR2221278.contigs.RAST.CDS.4265 and unknown gene and ERR2221278.contigs.RAST.CDS.4286 and ERR2221278.contigs.RAST.CDS.4919 and ERR2221278.contigs.RAST.CDS.4274

4. RNA transcription
   -> RNA transcription  (cytoplasm)
   Genes: ERR2221278.contigs.RAST.CDS.1410 and ERR2221278.contigs.RAST.CDS.2737 and ERR2221278.contigs.RAST.CDS.617 and ERR2221278.contigs.RAST.CDS.435 and unknown genes and ERR2221278.contigs.RAST.CDS.3591 and (ERR2221278.contigs.RAST.CDS.5001 or ERR2221278.contigs.RAST.CDS.434) and ERR2221278.contigs.RAST.CDS.3809 and unknown gene and ERR2221278.contigs.RAST.CDS.4287 and ERR2221278.contigs.RAST.CDS.2182

Boundary reactions, cytoplasm, leaves the system: 4-Hydroxy-benzyl alcohol; 5-deoxyribose; Hydroquinone.

Boundary reactions, extracellular, both ways: meso-2,6-Diaminoheptanedioate; L-cysteate(1-); Acetate; Acetaldehyde; N-acetyl-D-glucosamine; Adenosylcobalamin; L-alanine; L-alanyl-L-aspartate; L-alanyl-L-glutamine; L-alanyl-L-glutamate; L-alanylglycine; L-alanyl-L-histidine; L-alanyl-L-leucine; L-alanyl-L-threonine; L-arabinose; Arabinotriose; Arbutin; L-arginine; Biotin; butanesulfonate; calcium(2+); Cob(I)alamin; Cob(II)alamin; Cadmium; cellobiose; L-cysteinylglycine; Chloride; Carbon dioxide; Co2+; chromate; Cu2+; laurate; Dextrin; 2-deoxy-D-ribose; ethanesulfonate; Ethanol; Fe2+; Fe3+; Folate; Formate; D-Fructose; D-Galactose; galactitol; D-Glucosamine; D-glucose; L-glutamine; Glycyl-L-asparagine; Glycyl-L-aspartate; glycine betaine; Glycerol 3-phosphate; Gly-Cys; Glycyl-L-glutamine; Glycyl-L-glutamate; Glycylleucine; Glycyl-L-methionine; Glycylphenylalanine; Glycylproline; Glycyl-L-tyrosine; proton; Water; hexanesulfonate; Hg2+; L-histidine; Hypoxanthine; L-isoleucine; Isethionic acid; potassium; D-lactate; Lactose; L-leucine; Maltose; Maltohexaose; maltotriose; D-Mannose; L-methionyl-L-alanine; magnesium; Mn2+; D-Mannitol; 3-(n-Morpholino)Propanesulfonic Acid; Menaquinone 7; methanesulfonate; Sodium; Nicotinate; Ammonium; Nitrate; O2; octadecanoate (n-C18:0); Ornithine; Lead; L-phenylalanine; Protoheme; hydrogenphosphate; (R)-Pantothenate; Diphosphate; L-proline; Putrescine; D-ribose; Riboflavin; Salicin; D-glucitol; L-serine; Siroheme; sulfate; Spermidine; Succinate; Sucrose; sulfoacetate; Taurine; Thiamin; Trehalose; tetradecanoate (n-C14:0); L-tyrosine; uracil; L-valine; Xanthine; aldehydo-D-xylose; Zinc.

Boundary reactions, cytoplasm, both ways: Produced biomass; Peptidoglycan polymer (n-1 subunits).

Genes: ERR2221278.contigs.RAST.CDS.537, ERR2221278.contigs.RAST.CDS.4608, ERR2221278.contigs.RAST.CDS.4132, ERR2221278.contigs.RAST.CDS.5098, ERR2221278.contigs.RAST.CDS.620, ERR2221278.contigs.RAST.CDS.4819, ERR2221278.contigs.RAST.CDS.623, ERR2221278.contigs.RAST.CDS.4417, ERR2221278.contigs.RAST.CDS.624, ERR2221278.contigs.RAST.CDS.4540, ERR2221278.contigs.RAST.CDS.4418, ERR2221278.contigs.RAST.CDS.1364, ERR2221278.contigs.RAST.CDS.619, ERR2221278.contigs.RAST.CDS.3808, ERR2221278.contigs.RAST.CDS.501, ERR2221278.contigs.RAST.CDS.5092, ERR2221278.contigs.RAST.CDS.908, ERR2221278.contigs.RAST.CDS.4914, ERR2221278.contigs.RAST.CDS.1457, ERR2221278.contigs.RAST.CDS.4651, ERR2221278.contigs.RAST.CDS.552, ERR2221278.contigs.RAST.CDS.3592, ERR2221278.contigs.RAST.CDS.1131, ERR2221278.contigs.RAST.CDS.2835, ERR2221278.contigs.RAST.CDS.3037, ERR2221278.contigs.RAST.CDS.3946, ERR2221278.contigs.RAST.CDS.2834, ERR2221278.contigs.RAST.CDS.4260, ERR2221278.contigs.RAST.CDS.1713, ERR2221278.contigs.RAST.CDS.1362, ERR2221278.contigs.RAST.CDS.3625, ERR2221278.contigs.RAST.CDS.4262, ERR2221278.contigs.RAST.CDS.393, ERR2221278.contigs.RAST.CDS.445, ERR2221278.contigs.RAST.CDS.4259, ERR2221278.contigs.RAST.CDS.2819, ERR2221278.contigs.RAST.CDS.1683, ERR2221278.contigs.RAST.CDS.3913, ERR2221278.contigs.RAST.CDS.3465, ERR2221278.contigs.RAST.CDS.4913, ERR2221278.contigs.RAST.CDS.4275, ERR2221278.contigs.RAST.CDS.4263, ERR2221278.contigs.RAST.CDS.4787, ERR2221278.contigs.RAST.CDS.1374, ERR2221278.contigs.RAST.CDS.4288, ERR2221278.contigs.RAST.CDS.4270, ERR2221278.contigs.RAST.CDS.3464, ERR2221278.contigs.RAST.CDS.4268, ERR2221278.contigs.RAST.CDS.3875, ERR2221278.contigs.RAST.CDS.2179, ERR2221278.contigs.RAST.CDS.4595, ERR2221278.contigs.RAST.CDS.3814, ERR2221278.contigs.RAST.CDS.4266, ERR2221278.contigs.RAST.CDS.2187, ERR2221278.contigs.RAST.CDS.3468, ERR2221278.contigs.RAST.CDS.246, ERR2221278.contigs.RAST.CDS.3018, ERR2221278.contigs.RAST.CDS.4273, ERR2221278.contigs.RAST.CDS.1685, ERR2221278.contigs.RAST.CDS.4261, ERR2221278.contigs.RAST.CDS.4374, ERR2221278.contigs.RAST.CDS.4593, ERR2221278.contigs.RAST.CDS.3856, ERR2221278.contigs.RAST.CDS.4264, ERR2221278.contigs.RAST.CDS.1433, ERR2221278.contigs.RAST.CDS.4284, ERR2221278.contigs.RAST.CDS.4276, ERR2221278.contigs.RAST.CDS.4269, ERR2221278.contigs.RAST.CDS.4373, ERR2221278.contigs.RAST.CDS.3618, ERR2221278.contigs.RAST.CDS.1099, ERR2221278.contigs.RAST.CDS.2096, ERR2221278.contigs.RAST.CDS.4596, ERR2221278.contigs.RAST.CDS.2765, ERR2221278.contigs.RAST.CDS.4915, ERR2221278.contigs.RAST.CDS.4283, ERR2221278.contigs.RAST.CDS.441, ERR2221278.contigs.RAST.CDS.4594, ERR2221278.contigs.RAST.CDS.439, ERR2221278.contigs.RAST.CDS.4285, ERR2221278.contigs.RAST.CDS.4277, ERR2221278.contigs.RAST.CDS.394, ERR2221278.contigs.RAST.CDS.440, ERR2221278.contigs.RAST.CDS.455, ERR2221278.contigs.RAST.CDS.4272, ERR2221278.contigs.RAST.CDS.1714, ERR2221278.contigs.RAST.CDS.4257, ERR2221278.contigs.RAST.CDS.4647, ERR2221278.contigs.RAST.CDS.3259, ERR2221278.contigs.RAST.CDS.4867, ERR2221278.contigs.RAST.CDS.4267, ERR2221278.contigs.RAST.CDS.3560, ERR2221278.contigs.RAST.CDS.671, ERR2221278.contigs.RAST.CDS.4258, ERR2221278.contigs.RAST.CDS.4786, ERR2221278.contigs.RAST.CDS.4271, ERR2221278.contigs.RAST.CDS.3619, ERR2221278.contigs.RAST.CDS.3731, ERR2221278.contigs.RAST.CDS.4265, ERR2221278.contigs.RAST.CDS.4286, ERR2221278.contigs.RAST.CDS.4919, ERR2221278.contigs.RAST.CDS.4274, ERR2221278.contigs.RAST.CDS.1410, ERR2221278.contigs.RAST.CDS.2737, ERR2221278.contigs.RAST.CDS.617, ERR2221278.contigs.RAST.CDS.435, ERR2221278.contigs.RAST.CDS.3591, ERR2221278.contigs.RAST.CDS.5001, ERR2221278.contigs.RAST.CDS.434, ERR2221278.contigs.RAST.CDS.3809, ERR2221278.contigs.RAST.CDS.4287, ERR2221278.contigs.RAST.CDS.2182

Subsystem: Exchange/demand reaction